Organism: Zea mays
Source: CornCyc table of 20230103 (computationally predicted pathway/genome database)

Reaction steps:
1. violaxanthin => trans-neoxanthin (EC 5.3.99.9)
   no enzyme is linked to this step in the database
2. trans-neoxanthin => 9'-cis-neoxanthin (EC 5.2.1)
   no enzyme is linked to this step in the database
3. 9'-cis-neoxanthin + dioxygen => 2-cis,4-trans-xanthoxin + (3S,5R,6R)-3,5-dihydroxy-6,7-didehydro-5,6-dihydro-12'-apo-β-caroten-12'-al (EC 1.13.11.51)
   enzyme: 9-cis-epoxycarotenoid dioxygenase, encoded by Zm00001eb031940, Zm00001eb051890, Zm00001eb117480, Zm00001eb140120, Zm00001eb140800, Zm00001eb188280, Zm00001eb218680, Zm00001eb251990, Zm00001eb267300, Zm00001eb267310, Zm00001eb300240, Zm00001eb309770, Zm00001eb318140, Zm00001eb331980, Zm00001eb341520, Zm00001eb375850, Zm00001d033222
4. 2-cis,4-trans-xanthoxin + NAD+ => (+)-cis-abscisic aldehyde + NADH + H+ (EC 1.1.1.288)
   enzyme: xanthoxin dehydrogenase, encoded by Zm00001eb013890, Zm00001eb170400, Zm00001eb212270, Zm00001eb396660
5. (+)-cis-abscisic aldehyde + H2O + dioxygen => H+ + 2-cis-abscisate + hydrogen peroxide (EC 1.2.3.14)
   enzyme: abscisic-aldehyde:oxygen oxidoreductase, encoded by Zm00001d034385

Genes (22): Zm00001eb031940, Zm00001eb051890, Zm00001eb117480, Zm00001eb140120, Zm00001eb140800, Zm00001eb188280, Zm00001eb218680, Zm00001eb251990, Zm00001eb267300, Zm00001eb267310, Zm00001eb300240, Zm00001eb309770, Zm00001eb318140, Zm00001eb331980, Zm00001eb341520, Zm00001eb375850, Zm00001d033222, Zm00001eb013890, Zm00001eb170400, Zm00001eb212270, Zm00001eb396660, Zm00001d034385

The pathway described above is: abscisic acid biosynthesis

Identifier: PWY-695
Synonyms: ABA synthesis
Pathway class: Abscisic Acid Biosynthesis
Linked pathways: 2-cis-abscisate -> abscisic acid degradation to phaseic acid -> abscisic acid degradation by glucosylation
Expected taxonomic range: Embryophyta
Evidence in the reference record: experimental
References: PMID 15862093, 12692318

Summary (from the reference record of this pathway):
Abscisic acid was initially thought to induce abscission of leaves. Now, however, abscission is known to be regulated by ethylene. Accumulation of ABA during seed development has been associated with maturation of the seed, development of desiccation tolerance and suppression of vivipary. Rapid increases of ABA has also been linked to water stress-induced closure of stomata. (Buchanan et al, Biochemistry and Molecular Biology of Plants).
